Organism: Phyllostachys edulis
Source: MapMan bin assignment (PLAZA 5.0)

Genes assigned to this bin (1):
- PH02Gene38364

MapMan bin: Coenzyme metabolism > tetrapyrrol biosynthesis > protoporphyrin IX formation > coproporphyrinogen III oxidase activities > oxygen-independent coproporphyrinogen III oxidase (HemN)
Identifier: 7.12.4.2.2
Parent bin: Coenzyme metabolism > tetrapyrrol biosynthesis > protoporphyrin IX formation > coproporphyrinogen III oxidase activities
